Organism: Micromonospora craniellae. Proteins placed by automatic annotation (unreviewed entries).

Sub-pathway: L-glutamate from L-proline
Step 1 of 2: proline dehydrogenase (EC 1.5.5.2). Genes: D0Q02_02940 (A0A372G601)
  L-proline + a quinone = (S)-1-pyrroline-5-carboxylate + a quinol + H(+) [RHEA:23784]
Step 2 of 2: L-glutamate gamma-semialdehyde dehydrogenase (EC 1.2.1.88). Genes: pruA (D0Q02_19055, A0A372FWS4)
  L-glutamate 5-semialdehyde + NAD(+) + H2O = L-glutamate + NADH + 2 H(+) [RHEA:30235]

Pathway: L-proline degradation into L-glutamate (amino-acid degradation) in Micromonospora craniellae.
